Cellulose biosynthesis

Organism: Cicer arietinum
Source: Plant Reactome R-CAR-1119314; GO: cellulose biosynthetic process (GO:0030244)

Inferred computationally, by protein orthology, from the curated rice pathway; names of forms and residue numbers follow that pathway's proteins.

Parent pathway: Carbohydrate metabolism

Steps:

Step 1. Cellulose synthase (UDP-forming)
Equation: UDP-Glc [cytosol] + (1,4-beta-D-glucan) [plant-type cell wall] → UDP [cytosol] + (1,4-beta-D-glucan) [plant-type cell wall]
Catalyst: cellulose synthase [plasma membrane], cellulose synthase (UDP-forming) activity (EC 2.4.1.12)
Where:
  UDP-Glc = UDP-alpha-D-glucose(2-)
  cellulose synthase = any of Ca_01771, Homologues of CSLD3 - cellulose synthase-like protein D3 (LOC_OS08G25710.1), Homologues of CSLD5 - cellulose synthase-like protein D5 (LOC_OS06G22980.1), Homologues of CESA4 - cellulose synthase A4 (LOC_OS01G54620.1), Homologues of CESA9 - cellulose synthase A9 (LOC_OS09G25490.1)
  Homologues of CSLD3 - cellulose synthase-like protein D3 (LOC_OS08G25710.1) = any of Ca_11219, Ca_11827
  Homologues of CSLD5 - cellulose synthase-like protein D5 (LOC_OS06G22980.1) = any of Ca_00986, Ca_11218
  Homologues of CESA4 - cellulose synthase A4 (LOC_OS01G54620.1) = any of Ca_00412, Ca_08607
  Homologues of CESA9 - cellulose synthase A9 (LOC_OS09G25490.1) = any of Ca_09641, Ca_04153

Participating genes (9): Ca_00412, Ca_00986, Ca_01771, Ca_04153, Ca_08607, Ca_09641, Ca_11218, Ca_11219, Ca_11827